Pathway: Oxidative phosphorylation - Acetobacter senegalensis
KEGG pathway asz00190
Organism: Acetobacter senegalensis (Prokaryotes > Bacteria > Alphaproteobacteria > Acetobacter)
Projected from a reference pathway through KEGG orthologs, so not all of it need apply to this organism.
Class: Metabolism > Energy metabolism

Reactions
  Succinate + Quinone => Fumarate + Hydroquinone. Quinone + Succinate <=> Hydroquinone + Fumarate (R02164, EC 1.3.5.1). Catalysed by succinate dehydrogenase flavoprotein subunit: sdhA (ASN_1594); succinate dehydrogenase iron-sulfur subunit: sdhB (ASN_1593); succinate dehydrogenase cytochrome b subunit: sdhC (ASN_1596); succinate dehydrogenase membrane anchor subunit: sdhD (ASN_1595).
  Ubiquinone + NADH + H+ => Ubiquinol + NAD+. Ubiquinone + NADH + H+ + 4 H+ <=> Ubiquinol + NAD+ + 4 H+ (R11945, EC 7.1.1.2). Catalysed by NADH-quinone oxidoreductase subunit A: nuoA (ASN_3086), nuoA (ASN_3326); NADH-quinone oxidoreductase subunit B: nuoB (ASN_3087), nuoB (ASN_3325); NADH-quinone oxidoreductase subunit C: nuoC (ASN_3088); NADH-quinone oxidoreductase subunit D: nuoD (ASN_3089); NADH-quinone oxidoreductase subunit E: nuoE (ASN_3090), nuoE (ASN_3322); NADH-quinone oxidoreductase subunit F: nuoF (ASN_3091), nuoF (ASN_3321); NADH-quinone oxidoreductase subunit G: nuoG (ASN_3092), nuoG (ASN_3320); NADH-quinone oxidoreductase subunit H: nuoH (ASN_3093), nuoH (ASN_3319); NADH-quinone oxidoreductase subunit I: nuoI (ASN_3094), nuoI (ASN_3317); NADH-quinone oxidoreductase subunit J: nuoJ (ASN_3095), nuoJ (ASN_3316); NADH-quinone oxidoreductase subunit K: nuoK (ASN_3096), nuoK (ASN_3315); NADH-quinone oxidoreductase subunit L: nuoL (ASN_3097), nuoL (ASN_3314); NADH-quinone oxidoreductase subunit M: nuoM (ASN_408), nuoM (ASN_3313); NADH-quinone oxidoreductase subunit N: nuoN (ASN_3098), nuoN (ASN_3312); NADH-quinone oxidoreductase subunit C/D: ASN_3323.

Other genes on the map
  ndh (ASN_2172): NADH dehydrogenase [K03885; EC 1.6.5.9]
  ndh (ASN_2780): NADH dehydrogenase [K03885; EC 1.6.5.9]
  petA (ASN_514): ubiquinol-cytochrome c reductase iron-sulfur subunit [K00411; EC 7.1.1.8]
  petC (ASN_513): ubiquinol-cytochrome c reductase cytochrome c1 subunit [K00413]
  fbcH (ASN_332): ubiquinol-cytochrome c reductase cytochrome c1 subunit [K00413]
  petB (ASN_333): ubiquinol-cytochrome c reductase cytochrome b subunit [K00410, K00412]
  petB (ASN_512): ubiquinol-cytochrome c reductase cytochrome b subunit [K00410, K00412]
  ctaB (ASN_3044): protoheme IX farnesyltransferase [K02257; EC 2.5.1.141]
  cyaD (ASN_1505): cytochrome o ubiquinol oxidase operon protein [K02300]
  ctaD (ASN_3043): cytochrome c oxidase subunit I [K02274; EC 7.1.1.9]
  ctaA (ASN_1525): cytochrome c oxidase subunit [K02259; EC 1.17.99.9]
  cyaC (ASN_1506): cytochrome o ubiquinol oxidase subunit III [K02299]
  cyaB (ASN_1507): cytochrome o ubiquinol oxidase subunit I [K02298; EC 7.1.1.3]
  cyaA (ASN_1508): cytochrome o ubiquinol oxidase subunit II [K02297; EC 7.1.1.3]
  cydA (ASN_1455): cytochrome bd-I oxidase subunit I [K00425; EC 7.1.1.7]
  cydA (ASN_534): cytochrome bd-I oxidase subunit I [K00425; EC 7.1.1.7]
  cydB (ASN_1456): cytochrome bd-I oxidase subunit II [K00426; EC 7.1.1.7]
  cydB (ASN_533): cytochrome bd-I oxidase subunit II [K00426; EC 7.1.1.7]
  cyc (ASN_3661): cytochrome c, class I [K08738]
  atp1 (ASN_1475): F-type H+-transporting ATPase subunit alpha [K02111; EC 7.1.2.2, 7.2.2.1]
  atpD (ASN_1473): F-type H+-transporting ATPase subunit beta [K02112; EC 7.1.2.2, 7.2.2.1]
  atpG (ASN_1474): F-type H+-transporting ATPase subunit gamma [K02115]
  atpH (ASN_1476): F-type H+-transporting ATPase subunit delta [K02113]
  atpC (ASN_1472): F-type H+-transporting ATPase epsilon subunit [K02114]
  atpB (ASN_1162): F-type H+-transporting ATPase subunit a [K02108]
  atpF (ASN_1159): F-type H+-transporting ATPase subunit b [K02109]
  ASN_1160: F-type H+-transporting ATPase subunit b [K02109]
  ASN_1161: hypothetical protein predicted by Glimmer/Critica [K02128]
  ppa (ASN_2225): inorganic pyrophosphatase [K01507; EC 3.6.1.1]
  ppk (ASN_292): polyphosphate kinase [K00937; EC 2.7.4.1]
  ASN_3522: hypothetical protein [K22468; EC 2.7.4.34]

Modules complete in this genome
  NADH:quinone oxidoreductase, prokaryotes (M00144)
  Succinate dehydrogenase, prokaryotes (M00149)
  Cytochrome bc1 complex respiratory unit (M00151)
  Cytochrome o ubiquinol oxidase (M00417)
